Glycine biosynthesis in Parasphingopyxis marina

Class: Amino-acid biosynthesis. Proteins placed by automatic annotation (unreviewed entries).

Sub-pathway: glycine from L-serine
Step 1 of 1: glycine hydroxymethyltransferase (EC 2.1.2.1). Genes: glyA (H6P80_07750, A0A842HYK5)
  (6R)-5,10-methylene-5,6,7,8-tetrahydrofolate + glycine + H2O = (6S)-5,6,7,8-tetrahydrofolate + L-serine [RHEA:15481]
